Organism: Brochothrix thermosphacta BI, genome GCF_002381265.1 (Bacilli); 1 of 2 orthologous groups of one pathway present.

- AsnB, Asparagine synthetase B (glutamine-hydrolyzing) (COG0367; EC 6.3.5.4): CNY62_RS11470 (WP_029092481.1, 633 aa)
Not found in this genome: AsnA (COG2502)

Pathway or system: Asparagine biosynthesis.
